A KEGG organism pathway
Organism: Rhododendron vialii (Eukaryotes > Plants > Eudicots > Heath family)
Genes are placed on KEGG's reference pathway by orthology. The organism may not use every step.

Reaction sequence 1 (genes listed for only part of it)
Step 1: Keratan sulfate => (Gal)2 (GlcNAc)2 (S)3. Reaction R07805. No gene is listed for this step.
Step 2: (Gal)2 (GlcNAc)2 (S)3 => (Gal)2 (GlcNAc)2 (S)2. Reaction R07806. No gene is listed for this step.
Step 3: (Gal)2 (GlcNAc)2 (S)2 => (Gal)1 (GlcNAc)2 (S)2. G01977 + H2O <=> G13073 + D-Galactose (R07807, EC 3.2.1.23). Catalysed by beta-galactosidase: 131310734.
Step 4: (Gal)1 (GlcNAc)2 (S)2 => (Gal)1 (GlcNAc)2 (S)1. Reaction R07808. No gene is listed for this step.
Step 5: (Gal)1 (GlcNAc)2 (S)1 => (Gal)1 (GlcNAc)1 (S)1. G13074 + H2O <=> G01391 + N-Acetyl-D-glucosamine (R07809, EC 3.2.1.52). Catalysed by hexosaminidase: 131301062, 131301063, 131301064, 131318778, 131334240.
* Alternative to steps 4-5: (Gal)1 (GlcNAc)2 (S)2 => (Gal)1 (GlcNAc)1 (S)1. G13073 + H2O <=> G01391 + N-Acetyl-D-glucosamine 6-sulfate (R07810, EC 3.2.1.52). Catalysed by hexosaminidase: 131301062, 131301063, 131301064, 131318778, 131334240.

Further reactions
* Heparan sulfate <=> (GlcA)2 (GlcN)1 (GlcNAc)1 (LIdoA)1 (S)4. Heparan sulfate + H2O <=> Heparan sulfate + G13034 (R07811, EC 3.2.1.166). Catalysed by heparanase: 131298108, 131299594, 131310723, 131310981, 131317742, 131320278.
* (GlcA)2 (GlcNAc)2 (S)2 => (GlcA)2 (GlcNAc)1 (S)2. G13038 + H2O <=> G13039 + N-Acetyl-D-glucosamine (R07816, EC 3.2.1.50). Catalysed by alpha-N-acetylglucosaminidase: 131334359.

This pathway is Glycosaminoglycan degradation - Rhododendron vialii.
KEGG pathway rvl00531
Class: Metabolism > Glycan biosynthesis and metabolism
